Organism: Paenacidovorax caeni. Proteins placed by automatic annotation (unreviewed entries).

Other members. Genes: efp (SAMN04489707_103330, A0A1I7JXU9)

Pathway: polypeptide chain elongation (protein biosynthesis) in Paenacidovorax caeni.
